AGORA2 Proteus vulgaris CSUR P1868: Terpenoid backbone biosynthesis
Organism: Proteus vulgaris CSUR P1868
15 reactions and 9 genes.
Reactions are grouped by the subsystem they have in other AGORA2 strains.

reaction | equation | compartment | EC | gene rule | PMID
DXPS: 1-deoxy-D-xylulose 5-phosphate synthase | Glyceraldehyde 3-phosphate + proton + Pyruvate -> Carbon dioxide + 1-deoxy-D-xylulose 5-phosphate | cytoplasm | 4.1.3.37 | Proteus_vulgaris_CSUR_P1868__.RAST.CDS.1786 | -
DXPRIr: 1-deoxy-D-xylulose reductoisomerase, reversible | 1-deoxy-D-xylulose 5-phosphate + proton + Nicotinamide adenine dinucleotide phosphate - reduced <-> 2-C-methyl-D-erythritol 4-phosphate + Nicotinamide adenine dinucleotide phosphate | cytoplasm | 1.1.1.267 | Proteus_vulgaris_CSUR_P1868__.RAST.CDS.2552 | -
MEPCT: 2-C-methyl-D-erythritol 4-phosphate cytidylyltransferase | 2-C-methyl-D-erythritol 4-phosphate + CTP + proton -> 4-(cytidine 5-diphospho)-2-C-methyl-D-erythritol + Diphosphate | cytoplasm | 2.7.7.60 | Proteus_vulgaris_CSUR_P1868__.RAST.CDS.2787 | -
CDPMEK: 4-(cytidine 5-diphospho)-2-C-methyl-D-erythritol kinase | 4-(cytidine 5-diphospho)-2-C-methyl-D-erythritol + ATP -> 2-phospho-4-(cytidine 5-diphospho)-2-C-methyl-D-erythritol + ADP + proton | cytoplasm | 2.7.1.148 | Proteus_vulgaris_CSUR_P1868__.RAST.CDS.369 | -
MECDPS: 2-C-methyl-D-erythritol 2,4-cyclodiphosphate synthase | 2-phospho-4-(cytidine 5-diphospho)-2-C-methyl-D-erythritol -> 2-C-methyl-D-erythritol 2,4-cyclodiphosphate + CMP | cytoplasm | 4.6.1.12 | Proteus_vulgaris_CSUR_P1868__.RAST.CDS.2786 | -
MECDPDH2: 2C-methyl-D-erythritol 2,4 cyclodiphosphate dehydratase | 2-C-methyl-D-erythritol 2,4-cyclodiphosphate + Nicotinamide adenine dinucleotide - reduced -> 1-hydroxy-2-methyl-2-(E)-butenyl 4-diphosphate + Water + Nicotinamide adenine dinucleotide | cytoplasm | 1.17.7.1 | Proteus_vulgaris_CSUR_P1868__.RAST.CDS.918 | -
DMPPS: 1-hydroxy-2-methyl-2-(E)-butenyl 4-diphosphate reductase (dmpp) | 1-hydroxy-2-methyl-2-(E)-butenyl 4-diphosphate + proton + Nicotinamide adenine dinucleotide - reduced -> Dimethylallyl diphosphate + Water + Nicotinamide adenine dinucleotide | cytoplasm | 1.17.1.2 | Proteus_vulgaris_CSUR_P1868__.RAST.CDS.1866 | -
DMPPS2r: 4-hydroxy-3-methylbut-2-enyl diphosphate reductase (NADP), reversible | 1-hydroxy-2-methyl-2-(E)-butenyl 4-diphosphate + proton + Nicotinamide adenine dinucleotide phosphate - reduced <-> Dimethylallyl diphosphate + Water + Nicotinamide adenine dinucleotide phosphate | cytoplasm | 1.17.1.2 | Proteus_vulgaris_CSUR_P1868__.RAST.CDS.1866 | -
IPDPS: 1-hydroxy-2-methyl-2-(E)-butenyl 4-diphosphate reductase (ipdp) | 1-hydroxy-2-methyl-2-(E)-butenyl 4-diphosphate + proton + Nicotinamide adenine dinucleotide - reduced -> Water + Isopentenyl diphosphate + Nicotinamide adenine dinucleotide | cytoplasm | 1.17.1.2 | Proteus_vulgaris_CSUR_P1868__.RAST.CDS.1866 | -
GGTT: geranylgeranyltranstransferase | 2-trans,6-trans,10-trans-geranylgeranyl diphosphate(3-) + Isopentenyl diphosphate -> all-trans-Pentaprenyl diphosphate + Diphosphate | cytoplasm | 2.5.1.81 | Proteus_vulgaris_CSUR_P1868__.RAST.CDS.2012 | -
PPTT: trans-pentaprenyltranstransferase | Isopentenyl diphosphate + all-trans-Pentaprenyl diphosphate -> all-trans-Hexaprenyl diphosphate + Diphosphate | cytoplasm | 2.5.1.90 | Proteus_vulgaris_CSUR_P1868__.RAST.CDS.2012 | -
HEXTT: trans-hexaprenyltranstransferase | all-trans-Hexaprenyl diphosphate + Isopentenyl diphosphate -> all-trans-Heptaprenyl diphosphate + Diphosphate | cytoplasm | 2.5.1.30 | Proteus_vulgaris_CSUR_P1868__.RAST.CDS.2012 | -
HETT: all-trans-Heptaprenyltransferase | all-trans-Heptaprenyl diphosphate + Isopentenyl diphosphate -> all-trans-Octaprenyl diphosphate + Diphosphate | cytoplasm | 2.5.1.90 | Proteus_vulgaris_CSUR_P1868__.RAST.CDS.2012 | -
IPDPS2: isopentenyl-diphosphateNAD(P)+ oxidoreductase | 1-hydroxy-2-methyl-2-(E)-butenyl 4-diphosphate + proton + Nicotinamide adenine dinucleotide phosphate - reduced -> Water + Isopentenyl diphosphate + Nicotinamide adenine dinucleotide phosphate | cytoplasm | 1.17.1.2 | Proteus_vulgaris_CSUR_P1868__.RAST.CDS.1866 | -
SDPNPT: solanesyl-diphosphate:4-hydroxybenzoate nonaprenyltransferase | 4-hydroxybenzoate + all-trans-Nonaprenyl diphosphate; solanesyl diphosphate <-> Nonaprenyl-4-hydroxybenzoate + Diphosphate | cytoplasm | - | Proteus_vulgaris_CSUR_P1868__.RAST.CDS.3694 | -